Staphylococcus pseudintermedius HSP240

Carbohydrate-active enzymes of this genome, by CAZy family (locus or protein name [GenBank protein]).
Taxonomy ID: 283734
Lineage: cellular organisms; Bacteria; Bacillati; Bacillota; Bacilli; Caryophanales; Staphylococcaceae; Staphylococcus; Staphylococcus intermedius group
Glycoside Hydrolases (GH) in 20 proteins; GlycosylTransferases (GT) in 24 proteins; Carbohydrate Esterases (CE) in 2 proteins; Carbohydrate-Binding Modules (CBM) in 3 proteins

GH1
  K9E92_03710 (LacG) [UAS77055.1]
  K9E92_00490 [UAS76459.1]
GH2
  K9E92_01400 [UAS76620.1]
GH4
  K9E92_13725 [UAS76283.1]
GH13
  K9E92_00670 [UAS77608.1]
  K9E92_13500 (TreC) [UAS76244.1]
GH20
  K9E92_00890 [UAS76532.1]
GH23
  K9E92_02100 [UAS76748.1]
GH32
  K9E92_04515 [UAS77189.1]
GH33
  K9E92_10490 [UAS77683.1]
GH35
  K9E92_00785 [UAS76511.1]
GH73
  K9E92_12270 [UAS77704.1]
  K9E92_09935 [UAS75611.1]
  K9E92_10090 [UAS77678.1]
  K9E92_05580 [UAS77350.1]
  K9E92_03215 [UAS76963.1]
  K9E92_02800 [UAS76884.1]
  K9E92_01665 [UAS76669.1]
GH101
  K9E92_00760 [UAS76506.1]
GHnc
  K9E92_01915 [UAS76716.1]
GT2
  K9E92_11560 [UAS75907.1]
  K9E92_09895 [UAS75605.1]
  K9E92_11495 [UAS75894.1]
  K9E92_01715 [UAS76678.1]
  K9E92_01710 [UAS77613.1]
  K9E92_00910 (PgaC) [UAS76536.1]
GT4
  K9E92_02475 [UAS76820.1]
  K9E92_01730 [UAS76681.1]
  K9E92_01105 (GtfA) [UAS76570.1]
  K9E92_07140 (BshA) [UAS75098.1]
  K9E92_09865 [UAS75599.1]
  K9E92_09880 [UAS75602.1]
  K9E92_01720 [UAS76679.1]
  K9E92_01375 [UAS76615.1]
GT8
  K9E92_01110 (GtfB) [UAS76571.1]
GT26
  K9E92_11920 [UAS75972.1]
GT28
  K9E92_10445 [UAS75700.1]
  K9E92_07300 [UAS75128.1]
GT51
  K9E92_07180 [UAS75106.1]
  K9E92_04905 (SgtB) [UAS77261.1]
  K9E92_05780 [UAS77389.1]
GT119
  K9E92_04290 [UAS77155.1]
  K9E92_09120 [UAS75461.1]
GTnc
  K9E92_11605 [UAS75913.1]
CE4
  K9E92_00900 (IcaB) [UAS76534.1]
CE9
  K9E92_00810 (NagA) [UAS76516.1]
CBM50
  K9E92_07040 (EbpS) [UAS75080.1]
CBM50+CBM50
  K9E92_11765 [UAS75942.1]
CBM50+CBM50+CBM50
  K9E92_13610 [UAS76264.1]